4-aminobutanoate degradation in Bixa orellana

Class: Amino-acid degradation. Proteins placed by automatic annotation (unreviewed entries).

Member: succinate-semialdehyde dehydrogenase (NAD(+)) (EC 1.2.1.24); succinate-semialdehyde dehydrogenase [NAD(P)(+)] (EC 1.2.1.16). Genes: ALDH5F1 (A0A140CWT8)
  succinate semialdehyde + NAD(+) + H2O = succinate + NADH + 2 H(+) [RHEA:13217]
